Organism: Callorhinchus milii. Proteins placed by automatic annotation (unreviewed entries).

Sub-pathway: L-methionine from L-homocysteine (MetH route)
Step 1 of 1: methionine synthase (EC 2.1.1.13). Genes: LOC103178910 (A0A4W3IIT4)
  (6S)-5-methyl-5,6,7,8-tetrahydrofolate + L-homocysteine = (6S)-5,6,7,8-tetrahydrofolate + L-methionine [RHEA:11172]

Not placed at a step:
Other members. Genes: K4FUS7, V9L8C7, zgc:172121 (A0A4W3H3L3), ENSCMIG00000018646.1 (A0A4W3JNQ0)

Pathway: L-methionine biosynthesis via de novo pathway (amino-acid biosynthesis) in Callorhinchus milii.
